L-cysteine biosynthesis in Anaerococcus prevotii DSM 20548

Class: Amino-acid biosynthesis. Proteins placed by automatic annotation (unreviewed entries).

Sub-pathway: L-cysteine from L-serine
Step 1 of 2: serine O-acetyltransferase (EC 2.3.1.30). Genes: Apre_0954 (C7RHM1)
  L-serine + acetyl-CoA = O-acetyl-L-serine + CoA [RHEA:24560]
Step 2 of 2: cysteine synthase (EC 2.5.1.47). Genes: Apre_0955 (C7RHM2)
  O-acetyl-L-serine + hydrogen sulfide = L-cysteine + acetate [RHEA:14829]
